Cysteine and methionine metabolism - Afipia carboxydohydrogena
KEGG pathway pcax00270
Organism: Afipia carboxydohydrogena (Prokaryotes > Bacteria > Alphaproteobacteria > Afipia)
The steps and any description are KEGG's general ones. This genome's genes are matched to them by orthology.
Class: Metabolism > Amino acid metabolism

Cysteine biosynthesis, serine => cysteine (module M00021, complete in this genome)
Step 1: L-Serine <=> O-Acetyl-L-serine. L-Serine + Acetyl-CoA <=> O-Acetyl-L-serine + CoA (R00586, EC 2.3.1.30). Catalysed by serine O-acetyltransferase: cysE (AFIC_001259).
Step 2: O-Acetyl-L-serine + Hydrogen sulfide => L-Cysteine. O-Acetyl-L-serine + Hydrogen sulfide <=> L-Cysteine + Acetate (R00897, EC 2.5.1.47). Catalysed by cysteine synthase: cysK (AFIC_000769), cysK (AFIC_001674), AFIC_001770.

Methionine biosynthesis, aspartate => homoserine => methionine (module M00017, partly present)
Step 1: L-Aspartate => 4-Phospho-L-aspartate. ATP + L-Aspartate <=> ADP + 4-Phospho-L-aspartate (R00480, EC 2.7.2.4). Catalysed by aspartate kinase: AFIC_000376.
Step 2: 4-Phospho-L-aspartate => L-Aspartate 4-semialdehyde. L-Aspartate 4-semialdehyde + Orthophosphate + NADP+ <=> 4-Phospho-L-aspartate + NADPH + H+ (R02291, EC 1.2.1.11). Catalysed by aspartate-semialdehyde dehydrogenase: AFIC_000295.
Step 3: L-Aspartate 4-semialdehyde <=> L-Homoserine. L-Homoserine + NAD+ <=> L-Aspartate 4-semialdehyde + NADH + H+ (R01773, EC 1.1.1.3). Catalysed by homoserine dehydrogenase: AFIC_001812. Alternatively: L-Homoserine + NADP+ <=> L-Aspartate 4-semialdehyde + NADPH + H+ (R01775, EC 1.1.1.3). Catalysed by homoserine dehydrogenase: AFIC_001812.
Step 4: L-Homoserine <=> O-Succinyl-L-homoserine. Succinyl-CoA + L-Homoserine <=> CoA + O-Succinyl-L-homoserine (R01777, EC 2.3.1.46). Catalysed by homoserine O-acetyltransferase/O-succinyltransferase: AFIC_000692, AFIC_002432.
Step 5: O-Succinyl-L-homoserine => L-Cystathionine. Reaction R03260. No gene is listed for this step.
Step 6: From the product of step 3: L-Homoserine => O-Phospho-L-homoserine. Reaction R01771. No gene is listed for this step.
Step 7: O-Phospho-L-homoserine => L-Cystathionine. Reaction R13363. No gene is listed for this step.
Step 8: L-Cystathionine => L-Homocysteine. L-Cystathionine + H2O <=> L-Homocysteine + Ammonia + Pyruvate (R01286, EC 4.4.1.13). Catalysed by cysteine-S-conjugate beta-lyase: metC (AFIC_001776).
Step 9: L-Homocysteine => L-Methionine. 5-Methyltetrahydrofolate + L-Homocysteine <=> Tetrahydrofolate + L-Methionine (R00946, EC 2.1.1.13). Catalysed by 5-methyltetrahydrofolate--homocysteine methyltransferase: metH (AFIC_000571). Alternatively: 5-Methyltetrahydropteroyltri-L-glutamate + L-Homocysteine <=> Tetrahydropteroyltri-L-glutamate + L-Methionine (R04405, EC 2.1.1.14). Catalysed by 5-methyltetrahydropteroyltriglutamate--homocysteine methyltransferase: metE (AFIC_002224), AFIC_002510.

Methionine degradation (module M00035, partly present)
Step 1: L-Methionine => S-Adenosyl-L-methionine. Orthophosphate + Diphosphate + S-Adenosyl-L-methionine <=> ATP + L-Methionine + H2O (R00177, EC 2.5.1.6). Catalysed by S-adenosylmethionine synthetase: metK (AFIC_001062).
Step 2: S-Adenosyl-L-methionine => S-Adenosyl-L-homocysteine. S-Adenosyl-L-methionine + DNA cytosine <=> S-Adenosyl-L-homocysteine + 5-Methylcytosine in DNA (R04858, EC 2.1.1.37). Catalysed by DNA (cytosine-5)-methyltransferase 1: AFIC_003022.
Step 3: S-Adenosyl-L-homocysteine => L-Homocysteine. S-Adenosyl-L-homocysteine + H2O <=> Adenosine + L-Homocysteine (R00192, EC 3.13.2.1). Catalysed by adenosylhomocysteinase: ahcY (AFIC_001063).
Step 4: L-Serine + L-Homocysteine => L-Cystathionine. Reaction R01290. No gene is listed for this step.

Further reactions
- 5'-Methylthioadenosine => 5-Methylthio-D-ribose. 5'-Methylthioadenosine + H2O <=> Adenine + 5-Methylthio-D-ribose (R01401, EC 3.2.2.9). Catalysed by adenosylhomocysteine nucleosidase: AFIC_000546.
- 5'-Methylthioadenosine => S-Methyl-5-thio-D-ribose 1-phosphate. 5'-Methylthioadenosine + Orthophosphate <=> Adenine + S-Methyl-5-thio-D-ribose 1-phosphate (R01402, EC 2.4.2.28). Catalysed by purine-nucleoside/S-methyl-5'-thioadenosine phosphorylase / adenosine deaminase: pgeF (AFIC_002737).
- S-Adenosyl-L-homocysteine => S-Ribosyl-L-homocysteine. S-Adenosyl-L-homocysteine + H2O <=> S-Ribosyl-L-homocysteine + Adenine (R00194, EC 3.2.2.9). Catalysed by adenosylhomocysteine nucleosidase: AFIC_000546.
- Methanethiol => L-Methionine. O-Acetyl-L-homoserine + Methanethiol <=> L-Methionine + Acetate (R00651, EC 2.5.1.49). Catalysed by O-acetylhomoserine (thiol)-lyase: AFIC_001521.
- L-Homoserine => O-Acetyl-L-homoserine. Acetyl-CoA + L-Homoserine <=> CoA + O-Acetyl-L-homoserine (R01776, EC 2.3.1.31). Catalysed by homoserine O-acetyltransferase/O-succinyltransferase: AFIC_000692, AFIC_002432.
- O-Acetyl-L-homoserine => L-Homocysteine. O-Acetyl-L-homoserine + Hydrogen sulfide <=> L-Homocysteine + Acetate (R01287, EC 2.5.1.49). Catalysed by O-acetylhomoserine (thiol)-lyase: AFIC_001521.
- O-Acetyl-L-homoserine => L-Homocysteine. O-Acetyl-L-homoserine + Thiosulfate + Thioredoxin + H+ <=> L-Homocysteine + Sulfite + Thioredoxin disulfide + Acetate (R02026). Catalysed by O-acetylhomoserine (thiol)-lyase: AFIC_001521.
- 2-Oxobutanoate <=> (S)-2-Aminobutanoate. (S)-2-Aminobutanoate + 2-Oxoglutarate <=> 2-Oxobutanoate + L-Glutamate (R10991, EC 2.6.1.42). Catalysed by branched-chain amino acid aminotransferase: AFIC_000943, AFIC_002746.
- (S)-2-Aminobutanoate => gamma-L-Glutamyl-L-2-aminobutyrate. ATP + L-Glutamate + (S)-2-Aminobutanoate <=> ADP + Orthophosphate + gamma-L-Glutamyl-L-2-aminobutyrate (R10993, EC 6.3.2.2). Catalysed by glutamate---cysteine ligase: AFIC_002956.
- O-Succinyl-L-homoserine => L-Homocysteine. O-Succinyl-L-homoserine + Hydrogen sulfide <=> L-Homocysteine + Succinate (R01288, EC 2.5.1.-). Catalysed by O-succinylhomoserine sulfhydrylase: AFIC_002975.
- L-Cysteine <=> Pyruvate. L-Cysteine + H2O <=> Hydrogen sulfide + Pyruvate + Ammonia (R00782, EC 4.4.1.13). Catalysed by cysteine-S-conjugate beta-lyase: metC.
- 3-Sulfino-L-alanine => 3-Sulfinylpyruvate. 3-Sulfino-L-alanine + 2-Oxoglutarate <=> 3-Sulfinylpyruvate + L-Glutamate (R02619, EC 2.6.1.1). Catalysed by aspartate aminotransferase: AFIC_002710.
- Mercaptopyruvate => Pyruvate. Mercaptopyruvate + Thioredoxin <=> Hydrogen sulfide + Pyruvate + Thioredoxin disulfide (R03105, EC 2.8.1.2). Catalysed by thiosulfate/3-mercaptopyruvate sulfurtransferase: sseA (AFIC_002450).
- L-Cysteine <=> Mercaptopyruvate. L-Cysteine + 2-Oxoglutarate <=> Mercaptopyruvate + Glutamate (R00896, EC 2.6.1.1). Catalysed by aspartate aminotransferase: AFIC_002710.
- L-Cysteate <=> 3-Sulfopyruvate. L-Cysteate + 2-Oxoglutarate <=> 3-Sulfopyruvate + L-Glutamate (R02433, EC 2.6.1.1). Catalysed by aspartate aminotransferase: AFIC_002710.
- L-Cystine => Thiocysteine. L-Cystine + H2O <=> Pyruvate + Ammonia + Thiocysteine (R02408, EC 4.4.1.13). Catalysed by cysteine-S-conjugate beta-lyase: metC.
- O-Phospho-L-serine <=> 3-Phosphonooxypyruvate. O-Phospho-L-serine + 2-Oxoglutarate <=> 3-Phosphonooxypyruvate + L-Glutamate (R04173, EC 2.6.1.52). Catalysed by phosphoserine aminotransferase: AFIC_002698.
- 3-Phosphonooxypyruvate <=> 3-Phospho-D-glycerate. 3-Phospho-D-glycerate + NAD+ <=> 3-Phosphonooxypyruvate + NADH + H+ (R01513, EC 1.1.1.95). Catalysed by D-3-phosphoglycerate dehydrogenase / 2-oxoglutarate reductase: serA (AFIC_002697).
- O-Phospho-L-serine => L-Cysteine. O-Phospho-L-serine + Hydrogen sulfide <=> L-Cysteine + Orthophosphate (R07274, EC 2.5.1.47). Catalysed by cysteine synthase: cysK, AFIC_001770.
- (S)-3-Sulfolactate <=> 3-Sulfopyruvate. (S)-3-Sulfolactate + NAD+ <=> 3-Sulfopyruvate + NADH + H+ (R05693, EC 1.1.1.310). Catalysed by (S)-sulfolactate dehydrogenase: AFIC_002274.
- (2R)-3-Sulfolactate <=> 3-Sulfopyruvate. (2R)-3-Sulfolactate + NAD+ <=> 3-Sulfopyruvate + NADH + H+ (R07136, EC 1.1.1.37). Catalysed by malate dehydrogenase: mdh (AFIC_003066).
- (2R)-3-Sulfolactate <=> 3-Sulfopyruvate. (2R)-3-Sulfolactate + NADP+ <=> 3-Sulfopyruvate + NADPH + H+ (R07137, EC 1.1.1.338). Catalysed by (2R)-3-sulfolactate dehydrogenase (NADP+): AFIC_002273.
- (2R)-3-Sulfolactate => HSO3- + Pyruvate. (2R)-3-Sulfolactate <=> Pyruvate + HSO3- (R07633, EC 4.4.1.24). Catalysed by (2R)-sulfolactate sulfo-lyase subunit alpha: AFIC_002276; (2R)-sulfolactate sulfo-lyase subunit beta: AFIC_002275.

Modules complete in this genome
- Cysteine biosynthesis, serine => cysteine (M00021)
